EMBL GEMs Fibrobacter intestinalis ATCC 43854, a genome-scale metabolic model of Fibrobacter intestinalis ATCC 43854: subsystems with one or two reactions
The model file names no subsystems; reactions are grouped by the subsystem or pathway that their identifiers have in BiGG, VMH, KEGG or MetaCyc, so a group may be only a fragment of its pathway.

- 2 H2O + Alpha-L-Arabinan (3 subunits) => 3 L-Arabinose in the extracellular space. Alpha-N-arabinofuranosidase, encoded by WP_078776629.1.
Subsystem: Pentose and glucuronate interconversions

- ATP + CoA + Propionate (n-C3:0) => AMP + Propanoyl-CoA + Diphosphate in the cytosol. Acetyl-CoA synthase (propionate) (EC 6.2.1.17), encoded by WP_078776687.1.
Subsystem: Propanoate metabolism

- 5-amino-1-(5-phospho-D-ribosyl)imidazole + H2O => 4-Amino-5-hydroxymethyl-2-methylpyrimidine + Glycolaldehyde + 0.5 O2 + Phosphate in the cytosol. 4 amino 5 hydroxymethyl 2 methylpyrimidine synthetase, encoded by WP_078777086.1.
- Dethiobiotin + 2 Sulfur => Biotin + H+ + Hydrogen sulfide in the cytosol. Biotin synthase (EC 2.8.1.6), encoded by WP_078776634.1.
Subsystem: Coenzymes and prosthetic groups

- 5-amino-1-(5-phospho-D-ribosyl)imidazole + CO2 <=> 5-amino-1-(5-phospho-D-ribosyl)imidazole-4-carboxylate + H+ in the cytosol. Phosphoribosylaminoimidazole carboxylase (EC 4.1.1.21), encoded by WP_078777216.1.
Subsystem: IMP Biosynthesis

- D-Glyceraldehyde + H+ + NADPH => Glycerol + NADP+ in the cytosol. Alcohol dehydrogenase  glycerol  NADP (EC 1.1.1.72), encoded by WP_078775912.1.
Subsystem: Glycerolipid metabolism

- 199 H2O + Amylose (n=300 repeat units, alpha-1,4-glc) => 100 D-Glucose + 100 Maltose in the extracellular space. Amylose hydrolysis by alpha-1,4-amylase, encoded by WP_078775518.1.
Subsystem: Starch metabolism

- Acetoacetyl-ACP + 11 H+ + 3 Malonyl-[acyl-carrier protein] + 8 NADPH => 3 Acyl carrier protein + 3 CO2 + Decanoyl-ACP (n-C10:0ACP) + 4 H2O + 8 NADP+ in the cytosol. Fatty acid biosynthesis (n-C10:0), no gene assigned.
Subsystem: Fatty acid synthesis

- O2 + Catechol => 2-Hydroxymuconate semialdehyde in the cytosol. Catechol 2 3 dioxygenase (EC 1.13.11.2), no gene assigned.
- H2O + 2-Hydroxymuconate semialdehyde => Formate + 2 H+ + 2-Oxopent-4-enoate in the cytosol. 2 hydroxymuconic semi aldehyde (EC 3.7.1.9), no gene assigned.
Subsystem: Aromatic Compounds Degradation, Toluene Pathway

- Phosphate + Cellobiose <=> D-Glucose 1-phosphate + D-Glucose in the cytosol. Cellobiose phosphorylase (EC 2.4.1.20), encoded by WP_078776519.1.
- 124 H2O + Celluose (n=500 repeating units, beta-1,4 glc) => 125 Cellulose (n=4 repeating units) in the extracellular space. Endoglucanase (beta-1,4 glc) (extracellular), encoded by WP_078776097.1.
Subsystem: Cellulose Metabolism

- DCMP + H+ + H2O <=> DUMP + Ammonium in the cytosol. DCMP deaminase (EC 3.5.4.12), encoded by WP_073302256.1.
Subsystem: Pyrimidine metabolism

- ATP + Deoxyinosine => ADP + DIMP in the cytosol. Deoxyinosine kinase, encoded by WP_078777173.1.
- ATP + 2-(Formamido)-N1-(5-phospho-D-ribosyl)acetamidine => ADP + 5-amino-1-(5-phospho-D-ribosyl)imidazole + H+ + Phosphate in the cytosol. Phosphoribosylaminoimidazole synthetase (EC 6.3.3.1), encoded by WP_078777424.1.
Subsystem: Nucleotides and nucleic acids

- Farnesyl diphosphate + 7 Isopentenyl diphosphate => 7 Diphosphate + All trans Decaprenyl diphosphate in the cytosol. Decaprenyl synthase (EC 2.5.1.91), encoded by WP_073302644.1.
- Isopentenyl diphosphate + All trans Decaprenyl diphosphate => Diphosphate + Undecaprenyl diphosphate in the cytosol. Undecaprenyl-diphosphate synthase, encoded by WP_073302644.1.
Subsystem: Polyprenyl Metabolism

- ATP + CoA + Hexadecanoate (n-C16:0) => AMP + Palmitoyl-CoA (n-C16:0CoA) + Diphosphate in the cytosol. Fatty acid  CoA ligase  hexadecanoate (EC 6.2.1.3), encoded by WP_078776509.1.
Subsystem: Fatty acid activation

- Menaquinone 8 [cytosol] + Succinate [cytosol] + 2 H+ [periplasm] => Fumarate [cytosol] + 2 H+ [cytosol] + Menaquinol 8 [cytosol]. Fumarate reductase / succinate dehydrogenase (irreversible) (periplasmic, membrane potential dissipating), encoded by WP_073303889.1 and WP_078775359.1 and WP_078775360.1.
- CoA + Pyruvate + Ferredoxin (oxidized form 4:2) => Acetyl-CoA + CO2 + H+ + Ferredoxin (reduced form 4:2) in the cytosol. Pyruvate synthase, encoded by WP_078775784.1.
Subsystem: Central Metabolism

- 1124 H2O + Glycogen (n=1500 repeat units) (glc alpha 1,4/6 glc) => 750 D-Glucose + 375 Maltose in the extracellular space. Glycogen hydrolysis by samylases, encoded by WP_078775518.1.
Subsystem: Glycogen Metabolism

- H2O + (R)-S-Lactoylglutathione => Reduced glutathione + H+ + D-Lactate in the cytosol. Hydroxyacylglutathione hydrolase (EC 3.1.2.6), encoded by WP_078776115.1.
- Dihydroxyacetone phosphate => Methylglyoxal + Phosphate in the cytosol. Methylglyoxal synthase (EC 4.2.3.3), spontaneous (no gene).
Subsystem: Methylglyoxal Metabolism

- (R)-S-Lactoylglutathione <=> Reduced glutathione + Methylglyoxal in the cytosol. Glyoxalase I; Ni-dependent (EC 4.4.1.5), no gene assigned.
Subsystem: Calvin cycle/Pentose phosphate pathway

- CO2 + H2O <=> H+ + Bicarbonate in the cytosol. HCO3 equilibration reaction (EC 4.2.1.1), spontaneous (no gene).
Subsystem: Butanoate metabolism

- L-Homoserine + NAD+ <=> L-Aspartate 4-semialdehyde + H+ + NADH in the cytosol. HSDx (EC 1.1.1.3), encoded by WP_078777011.1.
Subsystem: Glycine, serine, alanine, and threonine metabolism

- H2O + Laminaribiose => 2 D-Glucose in the cytosol. Laminaribiase, no gene assigned.
- 14 H2O + Laminarin (n=30 repeat units, beta -1,3 glc) => 15 Laminaribiose in the extracellular space. Laminarinase (extracellular), encoded by WP_078775801.1.
Subsystem: Laminarine Metabolism

- H2O + Maltose => 2 D-Glucose in the cytosol. Alpha glucosidase (EC 3.2.1.20), encoded by WP_078775258.1 or WP_078775353.1.
Subsystem: Starch and sucrose metabolism

- GTP + H+ + D-Mannose 1-phosphate => GDP-D-mannose + Diphosphate in the cytosol. Mannose 1 phosphate guanylyltransferase (EC 2.7.7.13), encoded by WP_078776620.1.
Subsystem: Fructose and mannose metabolism

- 2-C-methyl-D-erythritol 2,4-cyclodiphosphate + NADPH => 1-hydroxy-2-methyl-2-(E)-butenyl 4-diphosphate + H2O + NADP+ in the cytosol. 2C-methyl-D-erythritol 2,4 cyclodiphosphate dehydratase, encoded by WP_078776277.1.
Subsystem: Terpenoid backbone biosynthesis

- D-Glucose 6-phosphate => 1D-myo-Inositol 1-phosphate in the cytosol. Myo Inositol 1 phosphate synthase (EC 5.5.1.4), no gene assigned.
Subsystem: Inositol phosphate metabolism

- 2 H2O + Dextrin => 2 D-Glucose in the cytosol. Maltodextrin glucosidase  dextrin, encoded by WP_078775353.1.
Subsystem: Carbohydrates and related molecules

- ATP + Deamino-NAD+ + L-Glutamine + H2O => AMP + L-Glutamate + H+ + NAD+ + Diphosphate in the cytosol. Nicotinate-mononucleotide adenylyltransferase (EC 6.3.5.1), encoded by WP_078777055.1.
- H2O + NMN => Phosphate + N Ribosylnicotinamide C11H15N2O5 in the cytosol. Nicotinamide ribonucleotide phosphohydrolase (EC 3.1.3.5), encoded by WP_078777083.1.
Subsystem: NAD Metabolism

- ATP + H2O => ADP + H+ + Phosphate in the cytosol. Nucleoside-triphosphatase (ATP) (EC 3.6.4.9), encoded by WP_078775730.1 or WP_078775777.1 or WP_078776900.1.
- ATP + H2O => ADP + H+ + Phosphate in the cytosol. ATP maintenance requirement (EC 3.6.1.15, 3.6.1.3, 3.6.1.5), spontaneous (no gene).
Subsystem: Biomass and maintenance functions

- H+ + Oxalate => CO2 + Formate in the cytosol. Oxalate decarboxylase (EC 4.1.1.2), encoded by WP_078775864.1.
Subsystem: Photorespiration/Glyoxylate Degredation

- Menaquinone 8 [cytosol] + 4-Hydroxy-benzyl alcohol [periplasm] => Menaquinol 8 [cytosol] + 4-Hydroxybenzaldehyde [periplasm]. P-cresol methylhydroxylase / 4-hydroxybenzyl alcohol dehydrogenase(membrane bound, enzyme), no gene assigned.
Subsystem: Aromatic Compound degradation

- ATP + Diphosphate => ADP + Inorganic triphosphate in the cytosol. Polyphosphate kinase, encoded by WP_078775706.1.
- ATP + Phosphate => ADP + Diphosphate in the cytosol. Polyphosphate kinase, encoded by WP_078775706.1.
Subsystem: Respiration

- H+ + NADPH + Succinyl-CoA <=> CoA + NADP+ + Succinic semialdehyde in the cytosol. Succinyl-coA reductase (NADPH) (EC 1.2.1.76), no gene assigned.
Subsystem: Oxidoreduction of electron transfer metabolites

- ATP [cytosol] + H2O [cytosol] + Sucrose [extracellular space] => ADP [cytosol] + H+ [cytosol] + Phosphate [cytosol] + Sucrose [cytosol]. Sucrose transport in via ABC transport, no gene assigned.
Subsystem: SUC transport

- 2 Reduced glutathione + Thiosulfate <=> Oxidized glutathione + Hydrogen sulfide + Sulfite in the cytosol. Thiosulfate Reductase (EC 2.8.1.3), no gene assigned.
- 8 H+ + Sulfite + 3 Ferredoxin (reduced form 4:2) => 3 H2O + Hydrogen sulfide + 3 Ferredoxin (oxidized form 4:2) in the cytosol. Sulfite reductase (ferredoxin dependent), no gene assigned.
Subsystem: Sulfur metabolism

- 8 H+ + Sulfite + 6 Reduced ferredoxin => 3 H2O + Hydrogen sulfide + 6 Oxidized ferredoxin in the cytosol. Ferredoxin-sulfite reductase (EC 1.8.7.1), no gene assigned.
Subsystem: Sulfur Cysteine and methionine metabolism

- DTDP-L-rhamnose + NADP+ <=> DTDP-4-dehydro-6-deoxy-L-mannose + H+ + NADPH in the cytosol. DTDP-4-dehydrorhamnose reductase (EC 1.1.1.133), encoded by WP_078776917.1.
Subsystem: Lipopolysaccharide biosynthesis

- H2O + Thiamin => 4-Amino-5-hydroxymethyl-2-methylpyrimidine + 4-Methyl-5-(2-hydroxyethyl)-thiazole + H+ in the cytosol. Thiaminase (EC 3.5.99.2), no gene assigned.
Subsystem: Thiamine metabolism

- 2-Oxoglutarate + L-Tryptophan <=> L-Glutamate + Indolepyruvate in the cytosol. Tryptophan transaminase (EC 2.6.1.27), encoded by WP_073306032.1.
Subsystem: Tryptophan metabolism

- H2O + Xylan (12 backbone units, 3 glcur side chain) => Xylan (4 backbone units, 1 glcur side chain) + Xylan (8 backbone units, 2 glcur side chain) in the extracellular space. Xylanase (endo-acting) (extracellular), encoded by WP_078776549.1 or WP_078777017.1.
- H2O + Xylan (8 backbone units, 2 glcur side chain) => 2 Xylan (4 backbone units, 1 glcur side chain) in the extracellular space. Xylanase (endo-acting) (extracellular), encoded by WP_078776549.1 or WP_078777017.1.
Subsystem: Xylan Metabolism